EMBL GEMs Kitasatospora setae KM 6054: Reactions with no subsystem
Organism: Kitasatospora setae KM 6054
23 reactions and 14 genes.

reaction | equation | compartment | EC | gene rule | PMID
ASR2: Arsenate reductase (thioredoxin) | Arsenate + Reduced thioredoxin => Arsenite + H2O + Oxidized thioredoxin | cytosol | 1.20.4.4 | WP_014134356.1 | -
ECOAH5_2: 3 hydroxyacyl CoA dehydratase  3 hydroxydodecanoyl CoA | (S)-3-Hydroxydodecanoyl-CoA <=> H2O + Trans Dodec 2 enoyl CoA | cytosol | - | WP_014138757.1 | -
FLDO: NAD(P)H-flavin oxidoreductase | Reduced FMN + NADP+ => FMN + H+ + NADPH | cytosol | 1.5.1.39 | WP_014134159.1 | -
GTHPe_1: Glutathione peroxidase | Oxidized glutathione + 2 H2O <=> 2 Reduced glutathione + Hydrogen peroxide | extracellular space | - | WP_033257840.1 | -
HACD1_2: 3 hydroxyacyl CoA dehydrogenase  acetoacetyl CoA | Acetoacetyl-CoA + H+ + NADH <=> NAD+ + S 3 Hydroxybutyryl CoA | cytosol | - | WP_033259554.1 | -
ECOAH1_2: 3 hydroxyacyl CoA dehydratase  3 hydroxybutanoyl CoA | S 3 Hydroxybutyryl CoA <=> Crotonoyl-CoA + H2O | cytosol | - | WP_014138757.1 | -
HOPNTAL3 | 4-Hydroxy-2-oxopentanoate => Acetaldehyde + Pyruvate | cytosol | 4.1.3.39 | WP_014135505.1 | -
ALCD2yi: Alcohol dehydrogenase (ethanol, NADP) | Acetaldehyde + H+ + NADPH => Ethanol + NADP+ | cytosol | 1.1.1.71 | WP_014134957.1 | -
KARA1i: Acetohydroxy acid isomeroreductase | (S)-2-Acetolactate + H+ + NADPH => (R)-2,3-Dihydroxy-3-methylbutanoate + NADP+ | cytosol | 1.1.1.86 | WP_014138197.1 | -
KAT2: 3-ketoacyl-CoA thiolase | 3-Oxohexanoyl-CoA + CoA => Acetyl-CoA + Butanoyl-CoA | cytosol | 2.3.1.9 | WP_014138579.1 | -
HMGCOASi: Hydroxymethylglutaryl CoA synthase (ir) | Acetoacetyl-CoA + Acetyl-CoA + H2O => CoA + H+ + Hydroxymethylglutaryl CoA | cytosol | 2.3.3.10 | - | -
KAT3: 3-ketoacyl-CoA thiolase | 3-Oxooctanoyl-CoA + CoA => Acetyl-CoA + Hexanoyl-CoA (n-C6:0CoA) | cytosol | 2.3.1.9 | WP_014138579.1 | -
KAT4: 3-ketoacyl-CoA thiolase | 3-Oxodecanoyl-CoA + CoA => Acetyl-CoA + Octanoyl-CoA (n-C8:0CoA) | cytosol | 2.3.1.9 | WP_014138579.1 | -
KAT5: 3-ketoacyl-CoA thiolase | 3-Oxododecanoyl-CoA + CoA => Acetyl-CoA + Decanoyl-CoA (n-C10:0CoA) | cytosol | 2.3.1.9 | WP_014138579.1 | -
KAT6: 3-ketoacyl-CoA thiolase | 3-Oxotetradecanoyl-CoA + CoA => Acetyl-CoA + Dodecanoyl-CoA (n-C12:0CoA) | cytosol | 2.3.1.9 | WP_014138579.1 | -
KAT7: 3-ketoacyl-CoA thiolase | 3-Oxohexadecanoyl-CoA + CoA => Acetyl-CoA + Tetradecanoyl-CoA (n-C14:0CoA) | cytosol | 2.3.1.9 | WP_014138579.1 | -
NCTPPRT: Nicotinate phosphoribosyltransferase | Nicotinate D-ribonucleotide + Diphosphate <=> H+ + Nicotinate + 5-Phospho-alpha-D-ribose 1-diphosphate | cytosol | - | WP_014135956.1 | -
PGK_1: Phosphoglycerate kinase | 3-Phospho-D-glyceroyl phosphate + ADP <=> 3-Phospho-D-glycerate + ATP | cytosol | - | WP_033258907.1 | -
PGM_1: Phosphoglycerate mutase | 3-Phospho-D-glycerate <=> D-Glycerate 2-phosphate | cytosol | 5.4.2.12 | WP_014138008.1 | -
PPGKr | D-Glucose 6-phosphate + H2O => D-Glucose + Phosphate | cytosol | 3.1.3.9 | WP_014137871.1 | -
SCYSSL_1: SCYSSL | 2 Reduced glutathione + S-Sulfo-L-cysteine <=> L-Cysteine + Oxidized glutathione + H+ + Sulfite | cytosol | - | - | -
CYSLY3: Cysteine lyase (nadph) | L-Cysteine + H+ + NADPH => L-Alanine + Hydrogen sulfide + NADP+ | cytosol | - | WP_033259328.1 | -
Growth: Biomass reaction | 0.000215957 10-Formyltetrahydrofolate + 0.497466 L-Alanine + 0.000215957 S-Adenosyl-L-methionine + 0.286451 L-Arginine + 0.233442 L-Asparagine + 0.233442 L-Aspartate + 52.4155 ATP + 0.00504062 Calcium + 0.00504062 Chloride + 0.000557809 CoA + 9.68419e-05 Co2+ + 0.129292 CTP + 0.000686609 Cu2+ + 0.0886878 L-Cysteine + 0.0253397 DATP + 0.0261638 DCTP + 0.0261638 DGTP + 0.0253397 DTTP + 0.000215957 FAD + 0.00650293 Fe2+ + 0.00756142 Fe3+ + 0.254849 L-Glutamine + 0.254849 L-Glutamate + 0.59329 Glycine + 0.208303 GTP + 47.0666 H2O + 0.0917461 L-Histidine + 0.281354 L-Isoleucine + 0.189029 Potassium + 0.436303 L-Leucine + 0.332324 L-Lysine + 0.148832 L-Methionine + 0.00840103 Magnesium + 0.000215957 5,10-Methylenetetrahydrofolate + 0.000669178 Mn2+ + 9.68419e-05 Menaquinol 8 + 0.00177318 NAD+ + 0.000432883 NADP+ + 0.179414 L-Phenylalanine + 0.214074 L-Proline + 0.000215957 Pyridoxal 5'-phosphate + 0.000215957 Riboflavin + 0.208977 L-Serine + 0.004201 Sulfate + 0.000215957 5,6,7,8-Tetrahydrofolate + 0.000215957 Thiamine diphosphate + 0.245675 L-Threonine + 0.0550478 L-Tryptophan + 0.133541 L-Tyrosine + 0.0968419 Undecaprenyl-diphospho-N-acetylmuramoyl-(N-acetylglucosamine)-L-ala-D-glu-meso-2,6-diaminopimeloyl-D-ala-D-ala + 0.139553 UTP + 0.409798 L-Valine + 0.000330231 Zinc => 52.2462 ADP + 52.2462 H+ + 52.242 Phosphate + 0.749462 Diphosphate | cytosol | - | - | -